Purine metabolism in Capnocytophaga periodontitidis
Subsystem of 2795027.4 (emmamglass/ProbioticsAndWomensHealth), a genome-scale metabolic model of Capnocytophaga periodontitidis. It holds 71 reactions and 59 genes.
The model file names no subsystems; reactions are grouped by the subsystem or pathway that their identifiers have in BiGG, VMH, KEGG or MetaCyc, so a group may be only a fragment of its pathway.
Identifiers like capn:CBG49_08960 are KEGG genes, often of other species, which seem to stand in for this genome's matching genes.

- ATP + GTP ⇌ AMP + Guanosine 5'-triphosphate,3'-diphosphate + 2 H+ in the cytosol. Gtp Diphosphokinase (EC 2.7.6.5), encoded by capn:CBG49_08960.
- H2O + Guanosine 5'-triphosphate,3'-diphosphate → Phosphate + H+ + Guanosine 3',5'-bis(diphosphate) in the cytosol. Guanosine-5'-Triphosphate,3'-Diphosphate Pyrophosphatase (EC 3.6.1.11, 3.6.1.40), encoded by hsc:HVS_14940 or capn:CBG49_09610.
- Guanosine 3',5'-bis(diphosphate) + H2O → GDP + PPi in the cytosol. Guanosine-3',5'-bis(diphosphate) 3'-pyrophosphohydrolase (EC 3.1.7.2), encoded by capn:CBG49_08960 or dug:HH213_02990.
- APS + PPi → Sulfate + ATP in the cytosol. Sulfate Adenylyltransferase (EC 2.7.7.4), encoded by brc:BCCGELA001_32535 or capn:CBG49_03535 or bbt:BBta_6984 or gbm:Gbem_1629 or brk:CWS35_01960 or cdq:BOQ54_18705 or fer:FNB15_04195 or capn:CBG49_13020 or gao:A2G06_08380.
- ATP + APS ⇌ 3-phosphoadenylylsulfate + ADP + H+ in the cytosol. Adenylylsulfate Kinase (EC 2.7.1.25), encoded by brc:BCCGELA001_32535 or bbt:BBta_6984 or brk:CWS35_01960 or cdq:BOQ54_18705 or fer:FNB15_04195.
- ATP → cAMP + PPi + H+ in the cytosol. Adenylate Cyclase, Nucleus (EC 4.6.1.1), encoded by mic:Mic7113_5472 or cyc:PCC7424_5004 or lfs:HFV01_24045 or aalg:AREALGSMS7_02191 or capn:CBG49_14390.
- H2O + cAMP → AMP + H+ in the cytosol. Adenosine 3',5'-Phosphate 5'-Nucleotidohydrolase, Nucleus (EC 3.1.4.17, 3.1.4.53), encoded by ccoh:SAMEA4530647_0482 or ncl:C5F47_07330.
- GTP → cGMP + PPi + H+ in the cytosol. Guanylate Cyclase, Nucleus (EC 4.6.1.1, 4.6.1.2), encoded by mic:Mic7113_5472 or cyc:PCC7424_5004 or lfs:HFV01_24045 or aalg:AREALGSMS7_02191 or capn:CBG49_14390.
- IDP + ATP ⇌ ITP + ADP in the cytosol. ATP:IDP phosphotransferase (EC 2.7.4.6), encoded by capn:CBG49_02945.
- H2O + ITP → PPi + 2 H+ + IMP in the cytosol. Inosine 5'-triphosphate pyrophosphohydrolase (EC 3.6.1.-, 3.6.1.19, 3.6.1.8), encoded by capn:CBG49_09300 or capn:CBG49_13380.
- IMP + H2O ⇌ Inosine + Phosphate in the cytosol. 5'-AMP nucleotidase (EC 3.1.3.5, 3.1.3.99), encoded by ori:Q785_02475 or ibu:IB211_02953c or capn:CBG49_07465 or mdv:C5Q96_06450 or capn:CBG49_10355.
- GTP + L-Aspartate + IMP → Phosphate + GDP + 2 H+ + Adenylosuccinate in the cytosol. ADENYLOSUCCINATE-SYNTHASE-RXN (EC 6.3.4.4), encoded by capn:CBG49_06585.
- Adenylosuccinate ⇌ AMP + Fumarate in the cytosol. 6-N-(1,2-dicarboxyethyl)AMP AMP-lyase (EC 4.3.2.2), encoded by capn:CBG49_14885.
- SAICAR ⇌ AICAR + Fumarate in the cytosol. 6-N-(1,2-Dicarboxyethyl)Amp Amp-Lyase (EC 4.3.2.2), encoded by capn:CBG49_14885.
- 10-Formyltetrahydrofolate + AICAR ⇌ FAICAR + Tetrahydrofolate in the cytosol. 10-Formyltetrahydrofolate:5'-phosphoribosyl-5-amino-4- (EC 2.1.2.3), encoded by capn:CBG49_10900.
- 10-Formyltetrahydrofolate + GAR ⇌ H+ + Tetrahydrofolate + N-Formyl-GAR in the cytosol. Phosphoribosylglycinamide Formyltransferase (EC 2.1.2.2), encoded by capn:CBG49_03545.
- L-Glutamine + N-Formyl-GAR + H2O + ATP → L-Glutamate + 5'-Phosphoribosylformylglycinamidine + ADP + Phosphate + H+ in the cytosol. Phosphoribosylformylglycinamidine Synthase (EC 6.3.5.3), encoded by col:AM608_10000.
- ATP + 5'-Phosphoribosylformylglycinamidine ⇌ AIR + ADP + Phosphate + H+ in the cytosol. Phosphoribosylformylglycinamidine Cyclo-Ligase (EC 6.3.3.1), encoded by capn:CBG49_08300.
- ATP + H2CO3 + AIR → 5-phosphoribosyl-5-carboxyaminoimidazole + ADP + Phosphate + 2 H+ in the cytosol. 5-Amino-1-(5-Phospho-D-Ribosyl)Imidazole:Carbon-Dioxide Ligase (Adp-Forming) (EC 6.3.4.18), encoded by cspu:CGC55_07510.
- FAICAR → H2O + IMP in the cytosol. IMP 1,2-hydrolase (decyclizing) (EC 2.1.2.3, 3.5.4.10), encoded by capn:CBG49_10900.
- H2O + NAD + IMP ⇌ NADH + H+ + XMP in the cytosol. IMP dehydrogenase (EC 1.1.1.205), encoded by capn:CBG49_09635.
- XMP + ATP + NH3 → GMP + PPi + AMP + 3 H+ in the cytosol. Gmp Synthetase (EC 6.3.4.1, 6.3.5.2), encoded by capn:CBG49_08150.
- H2O + GMP ⇌ Guanosine + Phosphate in the cytosol. 5'-AMP nucleotidase (EC 3.1.3.5), encoded by ori:Q785_02475 or ibu:IB211_02953c or capn:CBG49_07465 or mdv:C5Q96_06450 or capn:CBG49_10355.
- ATP + H+ + GMP ⇌ ADP + GDP in the cytosol. Guanylate Kinase (EC 2.7.4.8), encoded by capn:CBG49_08500.
- H2O + ATP + L-Glutamine + XMP → PPi + AMP + L-Glutamate + 3 H+ + GMP in the cytosol. GMP synthase (EC 6.3.5.2), encoded by capn:CBG49_08150.
- H2O + XMP → Xanthosine + Phosphate in the cytosol. Xanthosine 5'-Phosphate Phosphohydrolase (EC 3.1.3.5), encoded by ori:Q785_02475 or ibu:IB211_02953c or capn:CBG49_07465 or mdv:C5Q96_06450 or capn:CBG49_10355.
- →. ATP:ADP phosphatransferase, encoded by capn:CBG49_02945. Closed in the default model.
- ATP + GDP ⇌ ADP + GTP in the cytosol. Gdp Phosphotransferase (EC 2.7.4.6), encoded by capn:CBG49_02945.
- dIDP + ATP ⇌ dITP + ADP in the cytosol. Atp:Didp Phosphotransferase (EC 2.7.4.6), encoded by capn:CBG49_02945.
- H2O + dITP → dIMP + PPi + 2 H+ in the cytosol. 2'-Deoxyinosine-5'-triphosphate pyrophosphohydrolase (EC 3.6.1.-, 3.6.1.19), encoded by capn:CBG49_09300 or capn:CBG49_13380.
- H2O + AMP → Adenosine + Phosphate in the cytosol. 5'-Nucleotidase (EC 3.1.3.5), encoded by ori:Q785_02475 or ibu:IB211_02953c or capn:CBG49_07465 or mdv:C5Q96_06450 or capn:CBG49_10355.
- Phosphate + Adenosine ⇌ Adenine + Ribose 1-phosphate in the cytosol. Purine Nucleoside Phosphorylase (EC 2.4.2.1), encoded by cspu:CGC55_14105.
- Adenine + deoxyribose-1-phosphate → Phosphate + Deoxyadenosine in the cytosol. Deoxyadenosine:orthophosphate ribosyltransferase (EC 2.4.2.1), encoded by cspu:CGC55_14105.
- ATP + Deoxyadenosine ⇌ ADP + H+ + dAMP in the cytosol. ATP:deoxyadenosine 5'-phosphotransferase (EC 2.7.1.76), encoded by capn:CBG49_11860.
- dAMP + H2O → Deoxyadenosine + Phosphate in the cytosol. 2'-Deoxyadenosine 5'-monophosphate phosphohydrolase (EC 3.1.3.5), encoded by ori:Q785_02475 or ibu:IB211_02953c or capn:CBG49_07465 or mdv:C5Q96_06450 or capn:CBG49_10355.
- ATP + H+ + dAMP ⇌ ADP + dADP in the cytosol. Atp:Damp Phosphotransferase (EC 2.7.4.11, 2.7.4.3), encoded by capn:CBG49_00955.
- dADP + ATP ⇌ dATP + ADP in the cytosol. Dadp Phosphotransferase (EC 2.7.4.6), encoded by capn:CBG49_02945.
- Phosphoenolpyruvate + H+ + dADP ⇌ Pyruvate + dATP in the cytosol. dATP:pyruvate 2-O-phosphotransferase (EC 2.7.1.40), encoded by capn:CBG49_00510.
- GDP + Phosphoenolpyruvate + H+ ⇌ Pyruvate + GTP in the cytosol. GTP:pyruvate 2-O-phosphotransferase (EC 2.7.1.40), encoded by capn:CBG49_00510.
- Phosphoenolpyruvate + H+ + dGDP ⇌ Pyruvate + dGTP in the cytosol. dATP:pyruvate O2-phosphotransferase (EC 2.7.1.40), encoded by capn:CBG49_00510.
- dGDP + ATP ⇌ dGTP + ADP in the cytosol. Dgdp Phosphotransferase (EC 2.7.4.6), encoded by capn:CBG49_02945.
- H2O + dGTP → PPi + 2 H+ + dGMP in the cytosol. 2'-Deoxyguanosine 5'-triphosphate diphosphohydrolase (EC 3.6.1.-, 3.6.1.19), encoded by capn:CBG49_09300 or capn:CBG49_13380.
- dGMP + H2O → Deoxyguanosine + Phosphate in the cytosol. 2'-Deoxyguanosine 5'-monophosphate phosphohydrolase (EC 3.1.3.5), encoded by ori:Q785_02475 or ibu:IB211_02953c or capn:CBG49_07465 or mdv:C5Q96_06450 or capn:CBG49_10355.
- ATP + Deoxyguanosine ⇌ ADP + H+ + dGMP in the cytosol. ATP:deoxyguanosine 5'-phosphotransferase (EC 2.7.1.113), encoded by capn:CBG49_13030.
- ATP + H+ + dGMP ⇌ ADP + dGDP in the cytosol. Dgmp Phosphotransferase (EC 2.7.4.12, 2.7.4.8), encoded by capn:CBG49_08500.
- GDP + trdrd ⇌ H2O + dGDP + trdox in the cytosol. 2'-Deoxyguanosine 5'-diphosphate:oxidized-thioredoxin (EC 1.17.4.1), encoded by capn:CBG49_10245 or capn:CBG49_04265.
- ADP + trdrd ⇌ H2O + dADP + trdox in the cytosol. 2'-Deoxyadenosine 5'-diphosphate:oxidized-thioredoxin (EC 1.17.4.1), encoded by capn:CBG49_10245 or capn:CBG49_04265.
- H2O + dGTP ⇌ Deoxyguanosine + H+ + Triphosphate in the cytosol. dGTP triphosphohydrolase (EC 3.1.5.1), encoded by capn:CBG49_12210.
- PRPP + Adenine → PPi + AMP + H+ in the cytosol. ADENPRIBOSYLTRAN-RXN (EC 2.4.2.7, 2.4.2.8), encoded by capn:CBG49_12820.
- H2O + AMP ⇌ alpha-D-Ribose 5-phosphate + Adenine in the cytosol. Amp Phosphoribohydrolase (EC 3.2.2.4), encoded by mec:Q7C_2179.
- H2O + H+ + Adenine ⇌ NH3 + HYXN in the cytosol. Adenine aminohydrolase (EC 3.5.4.2), encoded by acin:CBP34_04590.
- HYXN + Ribose 1-phosphate → Phosphate + Inosine in the cytosol. Inosine:Phosphate Alpha-D-Ribosyltransferase (EC 2.4.2.1, 2.4.2.15), encoded by cspu:CGC55_14105.
- HYXN + deoxyribose-1-phosphate → Deoxyinosine + Phosphate in the cytosol. Deoxyinosine:orthophosphate ribosyltransferase (EC 2.4.2.1, 2.4.2.4), encoded by cspu:CGC55_14105.
- XAN + Ribose 1-phosphate → Phosphate + Xanthosine in the cytosol. Xanthosine:Orthophosphate Ribosyltransferase (EC 2.4.2.-, 2.4.2.1), encoded by cspu:CGC55_14105.
- Guanine + Ribose 1-phosphate → Phosphate + Guanosine in the cytosol. Purine Nucleoside Phosphorylase (EC 2.4.2.1, 2.4.2.15), encoded by cspu:CGC55_14105.
- ATP + Adenosine → ADP + AMP + H+ in the cytosol. ADENOSINE-KINASE-RXN (EC 2.7.1.20, 2.7.1.74), encoded by capn:CBG49_11860.
- Guanine + deoxyribose-1-phosphate → Phosphate + Deoxyguanosine in the cytosol. Deoxyguanosine:orthophosphate ribosyltransferase (EC 2.4.2.1, 2.4.2.4), encoded by cspu:CGC55_14105.
- XTP + H2O → PPi + 2 H+ + XMP in the cytosol. XTP pyrophosphohydrolase (EC 3.6.1.-, 3.6.1.19, 3.6.1.66), encoded by capn:CBG49_09300 or capn:CBG49_13380.
- H2O + GTP → PPi + 2 H+ + GMP in the cytosol. GTP diphosphohydrolase (diphosphate-forming) (EC 3.6.1.19, 3.6.1.8), encoded by capn:CBG49_09300 or capn:CBG49_13380.
- PRPP + Guanine → PPi + H+ + GMP in the cytosol. Diphosphate 5-Phospho-Alpha-D-Ribosyltransferase (EC 2.4.2.22, 2.4.2.7, 2.4.2.8), encoded by capn:CBG49_12820.
- 5-Amino-4-imidazolecarboxyamide + PRPP → AICAR + PPi + H+ in the cytosol. 1-(5'-Phosphoribosyl)-5-Amino-4-Imidazolecarboxamide:Pyrophosphate Phosphoribosyltransferase (EC 2.4.2.7), encoded by capn:CBG49_12820.
- H2O + ATP → ADP + Phosphate + H+ in the cytosol. 3.6.4.9-RXN (EC 3.6.1.15, 3.6.1.3, 3.6.1.5), encoded by capn:CBG49_06745 or llu:AKJ09_07584 or cbb:CLD_3264.
- ATP + APS → Sulfate + H+ + AppppA in the cytosol. APS:ATP adenylyltransferase (EC 2.7.7.53), encoded by nac:AQV86_01485.
- AppppA + H2O ⇌ ATP + AMP + H+ in the cytosol. P1,P4-Bis(5'-Adenosyl)-Tetraphosphate Adenylohydrolase (EC 3.6.1.17, 3.6.1.61), encoded by mtai:Mtai_v1c13500.
- H2O + AppppA ⇌ 2 ADP in the cytosol. Bis(5'-Nucleosyl)-Tetraphosphatase (Symmetrical) (EC 3.6.1.41), encoded by coo:CCU_09870.
- ATP + ADP → Phosphate + H+ + AppppA in the cytosol. ADP:ATP adenylyltransferase (EC 2.7.7.53), encoded by nac:AQV86_01485.
- 5'-Phosphoribosyl-4-carboxy-5-aminoimidazole → 5-phosphoribosyl-5-carboxyaminoimidazole + H+ in the cytosol. 5-carboxyamino-1-(5-phospho-D-ribosyl)imidazole carboxymutase (EC 5.4.99.18), encoded by capn:CBG49_08155.
- H2O + L-Glutamine + PRPP → PPi + L-Glutamate + H+ + 5-Phosphoribosylamine in the cytosol. Glutamine Ribosylpyrophosphate 5-Phosphate Amidotransferase (EC 2.4.2.14), encoded by capn:CBG49_00990.
- 5-Phosphoribosylamine + ATP + Glycine → GAR + ADP + Phosphate + H+ in the cytosol. Phosphoribosylglycinamide Synthetase (EC 6.3.4.13), encoded by capn:CBG49_01820.
- ATP + AMP + H+ ⇌ 2 ADP in the cytosol. Adenylokinase (EC 2.7.4.3), encoded by capn:CBG49_00955.
- ATP + L-Aspartate + 5'-Phosphoribosyl-4-carboxy-5-aminoimidazole → ADP + Phosphate + 2 H+ + SAICAR in the cytosol. Phosphoribosylaminoimidazole-Succinocarboxamide Synthetase (EC 6.3.2.6), encoded by capn:CBG49_13035.